Sulfur relay system - Phormidium sp. PBR-2020
KEGG pathway phor04122
Organism: Phormidium sp. PBR-2020 (Prokaryotes > Bacteria > Cyanobacteriota > Phormidium)
Genes are placed on KEGG's reference pathway by orthology. The organism may not use every step.
Class: Genetic Information Processing > Folding, sorting and degradation

[Interactions and regulation (reference wiring, genes placed by orthology)]
  JWS08_18595 [moaD]/JWS08_20170 [moaD] binds moeB.
  JWS08_18595 [moaD]/JWS08_20170 [moaD] activates JWS08_05485 [MOCS2B].
  nifS/JWS08_02050 [iscS]/JWS08_03360 [iscS] activates moeB.

[Genes]
  JWS08_02050: cysteine desulfurase [K04487; EC 2.8.1.7]
  JWS08_03360: aminotransferase class V-fold PLP-dependent enzyme [K04487; EC 2.8.1.7]
  nifS (JWS08_14985): cysteine desulfurase NifS [K04487; EC 2.8.1.7]
  mnmA (JWS08_20870): tRNA 2-thiouridine(34) synthase MnmA [K00566; EC 2.8.1.13]
  JWS08_05485: molybdenum cofactor biosynthesis protein MoaE [K03635; EC 2.8.1.12]
  moaA (JWS08_05315): GTP 3',8-cyclase MoaA [K03639; EC 4.1.99.22]
  JWS08_18595: MoaD/ThiS family protein [K03636]
  JWS08_20170: MoaD/ThiS family protein [K03636]
  moeB (JWS08_03320): molybdopterin-synthase adenylyltransferase MoeB [K21147; EC 2.7.7.80, 2.7.7.-, 2.8.1.11, 2.8.1.-]
  moaC (JWS08_14130): cyclic pyranopterin monophosphate synthase MoaC [K03637; EC 4.6.1.17]
  moaB (JWS08_06950): molybdenum cofactor biosynthesis protein [K03638; EC 2.7.7.75]
  thiS (JWS08_19825): thiamine biosynthesis protein ThiS [K03154]
